Organism: Beta vulgaris
Source: MapMan bin assignment (PLAZA 5.0)

Genes assigned to this bin (3):
- EL10Ac3g07415
- EL10Ac8g19857
- EL10Ac8g19858

MapMan bin: Lipid metabolism > lipid droplet-associated activities > associated factor (OBAP)
Identifier: 5.9.7
Parent bin: Lipid metabolism > lipid droplet-associated activities
